# Glycoside Hydrolase family GH22

CAZy family.
Mechanism: Retaining e
3D Structure Status: lysozyme fold
Catalytic Nucleophile/Base: Asp (experimental)
Catalytic Proton Donor: Glu
Note: Related a-lactalbumins are not included here

Activities (name, then the residues and bonds around the reacting bond, then the reactant):
EC 3.2.1.17: peptidoglycan endo-b-1,4-N-acetylmuramidase bDGlcpNAc 1,4 bDMurpNAc 1,4 bDGlcpNAc 1,4 bDMurpNAc H2O
Characterized enzymes:
lysozyme (Lyz) (partial), EC 3.2.1.17 - Aix sponsa Q7LZQ2
lysozyme (partial), EC 3.2.1.17 - Alopochen aegyptiaca JC7953
lysozyme C-1 (DL1), EC 3.2.1.17 - Anas platyrhynchos P00705 5V8G[A]
lysozyme C-3 (partial), EC 3.2.1.17 - Anas platyrhynchos; GenBank ABL20435.1; UniProt P00706
lysozyme C-1 (LysC-1), EC 3.2.1.17 - Anopheles gambiae PINKEYE; GenBank AAY24699.1; UniProt Q17005
lysozyme, EC 3.2.1.17 - Antheraea mylitta Q7SID7 1IIZ[A]
lysozyme (SjLys), EC 3.2.1.17 - Apostichopus japonicus; GenBank ABK34500.1; UniProt A0MT08
lysozyme 3 (AjcLYZ), EC 3.2.1.17 - Apostichopus japonicus; GenBank AHH27701.1; UniProt A0A023JAF9
lysozyme C, EC 3.2.1.17 - Asterias rubens; GenBank AAR29291.1; UniProt P37715, Q6TP50
lysozyme C (LysP), EC 3.2.1.17 - Bombyx mori; GenBank AAB40947.1; UniProt P48816; PDB 1GD6, 2RSC
lysozyme (stomach), EC 3.2.1.17 - Bos grunniens; GenBank ACJ03829.1; UniProt B8R1K4
lysozyme C (Lyz1), EC 3.2.1.17 - Bos taurus; GenBank AAA30626.1; UniProt P04421, Q06283, Q06284; PDB 2Z2F
lysozyme C, EC 3.2.1.17 - Bos taurus; GenBank AAI12598.1; UniProt F2X047, P80189
lysozyme (AmphiLysC), EC 3.2.1.17 - Branchiostoma belcheri tsingtauense; GenBank AAO18668.1; UniProt Q6IUF5, Q86QP2
Ι-type lysozyme (AmphiLysI), EC 3.2.1.17 - Branchiostoma japonicum; GenBank AHJ11174.1; UniProt W6ECJ7
lysozyme C (LYZ), EC 3.2.1.17 - Callipepla californica P00699
lysozyme C, EC 3.2.1.17 - Camelus dromedarius P37712
lysozyme C, EC 3.2.1.17 - Canis lupus familiaris; GenBank AAB31794.1; UniProt P81708; PDB 1EL1, 1I56, 2CWI, 2Z2E, 1QQY
lysozyme C-1, EC 3.2.1.17 - Capra hircus P37713
lysozyme C-2, EC 3.2.1.17 - Capra hircus P37714
lysozyme (chlamysin), EC 3.2.1.17 - Chlamys islandica; GenBank CAB63451.1; UniProt Q9TP22
lysozyme 1 (LysoZ;LysoZ1), EC 3.2.1.17 - Crassostrea virginica; GenBank BAE47520.1; UniProt P83673, Q33DU2
lysozyme 2 (LysoZ2), EC 3.2.1.17 - Crassostrea virginica; GenBank BAE93114.1; UniProt Q1XG90
lysozyme 3 (LysoZ3), EC 3.2.1.17 - Crassostrea virginica; GenBank BAG41979.1; UniProt B3A003
lysozyme c (LZC), EC 3.2.1.17 - Dromaius novaehollandiae; GenBank BAL03621.1; UniProt G3XDT7
LysD (CG9118), EC 3.2.1.17 - Drosophila melanogaster; GenBank AAF47450.1; UniProt P83972
LysE (CG1180), EC 3.2.1.17 - Drosophila melanogaster; GenBank AAF47451.1; UniProt P37159
LysP (CG9116), EC 3.2.1.17 - Drosophila melanogaster; GenBank AAF47452.1; UniProt A0A1B3Q3J9, P29615
LysS (CG1165), EC 3.2.1.17 - Drosophila melanogaster; GenBank AAF47453.1; UniProt B3DMZ0, B3DNI7, P37160
LysX (CG9120), EC 3.2.1.17 - Drosophila melanogaster; GenBank AAF47445.1; UniProt A0A1B2AJT6, P37161
LysA, EC 3.2.1.17 - Drosophila melanogaster CANTON-S; GenBank CAA41272.1; UniProt P37157, P83972
lysozyme, EC 3.2.1.17 - Eisenia andrei; GenBank ABC68610.1; UniProt Q0ZME1
C-type lysozyme (LysC;Ec-LysC), EC 3.2.1.17 - Epinephelus coioides; GenBank AFK78901.1; UniProt F2VQZ3, I3VHP5
lysozyme C (Lyz; HEWL), EC 3.2.1.17 - Gallus gallus; GenBank AAA48943.1; UniProt B8YK79, P00698; PDB 132L, 193L, 194L, 1A2Y, 1AKI, 1AT5, 1AT6, 1AZF, 1B0D, 1B2K, 1BGI, 1BHZ, 1BVK, 1BVX, 1BWH, 1BWI, 1BWJ, 1C08, 1C10, 1DPW, 1DPX, 1DQJ, 1E8L, 1F0W, 1F10, 1FDL, 1FLQ, 1FLU, 1FLW, 1FLY, 1FN5, 1G7H, 1G7I, 1G7J, 1G7L, 1G7M, 1GPQ, 1GWD, 1GXX, 1H6M, 1H87, 1HC0, 1HEL, 1HEM, 1HEN, 1HEO, 1HEP, 1HEQ, 1HER, 1HEW, 1HF4, 1HSW, 1HSX, 1HWA, 1IC4, 1IC5, 1IC7, 1IEE, 1IO5, 1IR7, 1IR8, 1IR9, 1J1O, 1J1P, 1J1X, 1JA2, 1JA4, 1JA6, 1JA7, 1JIS, 1JIT, 1JIY, 1JJ0, 1JJ1, 1JJ3, 1JPO, 1JTO, 1JTT, 1KIP, 1KIQ, 1KIR, 1KXW, 1KXX, 1KXY, 1LCN, 1LJ3, 1LJ4, 1LJE, 1LJF, 1LJG, 1LJH, 1LJI, 1LJJ, 1LJK, 1LKR, 1LKS, 1LMA, 1LPI, 1LSA, 1LSB, 1LSC, 1LSD, 1LSE, 1LSF, 1LSG, 1LSM, 1LSN, 1LSY, 1LSZ, 1LYO, 1LYS, 1LYZ, 1LZ8, 1LZ9, 1LZA, 1LZB, 1LZC, 1LZD, 1LZE, 1LZG, 1LZH, 1LZN, 1LZT, 1MEL, 1MLC, 1N4F, 1NDM, 1P2C, 1PS5, 1QIO, 1QTK, 1RCM, 1RFP, 1RI8, 1RJC, 1SF4, 1SF6, 1SF7, 1SFB, 1SFG, 1SQ2, 1T3P, 1T6V, 1UA6, 1UC0, 1UCO, 1UIA, 1UIB, 1UIC, 1UID, 1UIE, 1UIF, 1UIG, 1UIH, 1UUZ, 1V7S, 1V7T, 1VAT, 1VAU, 1VDP, 1VDQ, 1VDS, 1VDT, 1VED, 1VFB, 1W6Z, 1WTM, 1XEI, 1XEJ, 1XEK, 1XFP, 1XGP, 1XGQ, 1XGR, 1XGT, 1XGU, 1YIK, 1YIL, 1YKX, 1YKY, 1YKZ, 1YL0, 1YL1, 1Z55, 1ZMY, 1ZV5, 1ZVH, 1ZVY, 23SI, 2A6U, 2A7D, 2A7F, 2AUB, 2B5Z, 2BLX, 2BLY, 2BPU, 2C8O, 2C8P, 2CDS, 2CGI, 2D4I, 2D4J, 2D4K, 2D6B, 2D91, 2DQC, 2DQD, 2DQE, 2DQF, 2DQG, 2DQH, 2DQI, 2DQJ, 2EIZ, 2EKS, 2EPE, 2F2N, 2F30, 2F4A, 2F4G, 2FBB, 2G4P, 2G4Q, 2H9J, 2H9K, 2HS7, 2HS9, 2HSO, 2HTX, 2HU1, 2I25, 2I6Z, 2IFF, 2LYM, 2LYO, 2LYZ, 2LZH, 2LZT, 2PC2, 2Q0M, 2VB1, 2W1L, 2W1M, 2W1X, 2W1Y, 2X0A, 2XBR, 2XBS, 2XJW, 2XTH, 2YBH, 2YBI, 2YBJ, 2YBL, 2YBM, 2YBN, 2YDG, 2YSS, 2YVB, 2Z12, 2Z18, 2Z19, 2ZNW, 2ZNX, 2ZQ3, 2ZQ4, 2ZXS, 2ZYP, 3A34, 3A3Q, 3A3R, 3A67, 3A6B, 3A6C, 3A8Z, 3A90, 3A91, 3A92, 3A93, 3A94, 3A95, 3A96, 3AGG, 3AJN, 3ATN, 3ATO, 3AW6, 3AW7, 3AZ4, 3AZ5, 3AZ6, 3AZ7, 3B6L, 3B72, 3D9A, 3E3D, 3EMS, 3EXD, 3F6Z, 3HFL, 3HFM, 3IJU, 3IJV, 3J4G, 3J6K, 3KAM, 3LYM, 3LYO, 3LYT, 3LYZ, 3LZT, 3M18, 3M3U, 3N9A, 3N9C, 3N9E, 3OJP, 3OK0, 3OTP, 3P4Z, 3P64, 3P65, 3P66, 3P68, 3QE8, 3QNG, 3QY4, 3RNX, 3RT5, 3RU5, 3RW8, 3RZ4, 3T6U, 3TMU, 3TMV, 3TMW, 3TMX, 3TXB, 3TXD, 3TXE, 3TXF, 3TXG, 3TXH, 3TXI, 3TXJ, 3TXK, 3ULR, 3VFX, 3W6A, 3WL2, 3WMK, 3WUL, 3WUM, 3WUN, 3WVX, 3WVY, 3WW5, 3WW6, 3WXT, 3WXU, 3ZEK, 3ZVQ, 4A7D, 4A8A, 4A8B, 4AGA, 4AXT, 4B0D, 4B1A, 4B49, 4B4E, 4B4I, 4B4J, 4BAD, 4BAF, 4BAP, 4BS7, 4C3W, 4CJ2, 4D9Z, 4DC4, 4DD0, 4DD1, 4DD2, 4DD3, 4DD4, 4DD6, 4DD7, 4DD9, 4DDA, 4DDB, 4DDC, 4DT3, 4E3U, 4ENI, 4EOF, 4ET8, 4ET9, 4ETA, 4ETB, 4ETC, 4ETD, 4ETE, 4FJR, 4G49, 4G4A, 4G4B, 4G4C, 4G4H, 4GCB, 4GCC, 4GCD, 4GCE, 4GCF, 4GLA, 4GLV, 4GN3, 4GN4, 4GN5, 4H1P, 4H8X, 4H8Y, 4H8Z, 4H90, 4H91, 4H92, 4H93, 4H94, 4H9A, 4H9B, 4H9C, 4H9E, 4H9F, 4H9H, 4H9I, 4HP0, 4HPI, 4HSF, 4HTK, 4HTN, 4HTQ, 4HV1, 4HV2, 4I8S, 4IAS, 4IAT, 4II8, 4J1A, 4KXI, 4LFP, 4LT0, 4LT1, 4LT2, 4LT3, 4LYB, 4LYC, 4LYM, 4LYO, 4LYT, 4LYZ, 4LZT, 4M4O, 4M6D, 4MR1, 4MWK, 4MWM, 4MWN, 4N0J, 4N1C, 4N1E, 4N5R, 4N8Z, 4N9R, 4NEB, 4NFV, 4NG1, 4NG8, 4NGI, 4NGJ, 4NGK, 4NGL, 4NGO, 4NGV, 4NGW, 4NGY, 4NGZ, 4NHI, 4NHP, 4NHQ, 4NHS, 4NHT, 4NIJ, 4NSF, 4NWE, 4NWH, 4NY5, 4O34, 4OOO, 4OOT, 4OW9, 4OWA, 4OWB, 4OWC, 4OWE, 4OWH, 4OXE, 4P2E, 4PGJ, 4PHI, 4PPO, 4PRQ, 4PRU, 4QEQ, 4QGZ, 4QY9, 4R0F, 4R6C, 4RDS, 4RLM, 4RLN, 4RW1, 4RW2, 4TSA, 4TSB, 4TSC, 4TTD, 4TUN, 4TWS, 4U3X, 4UWN, 4UWU, 4UWV, 4W94, 4W96, 4WG1, 4WG7, 4WL6, 4WL7, 4WLD, 4WLT, 4WLX, 4WLY, 4WM1, 4WM2, 4WM3, 4WM4, 4WM5, 4WM6, 4WMG, 4WO6, 4WO9, 4WOA, 4X3B, 4XAD, 4XAN, 4XEN, 4XJB, 4XJD, 4XJF, 4XJG, 4XJH, 4XJI, 4XYY, 4YEM, 4YEN, 4YEO, 4YM8, 4YOP, 4Z3M, 4Z41, 4Z98, 4ZFP, 4ZIX, 5A3Z, 5AMY, 5APC, 5APD, 5APE, 5APF, 5B05, 5B06, 5B07, 5B1F, 5B1G, 5B59, 5B5J, 5C6I, 5C6J, 5C6L, 5D5C, 5D5F, 5DL9, 5DLA, 5DM9, 5E4P, 5E9R, 5EBH, 5F14, 5F16, 5F81, 5F9U, 5F9X, 5FCP, 5FDJ, 5FEK, 5FEL, 5FHW, 5FST, 5GWB, 5HLL, 5HMJ, 5HMV, 5HNC, 5HNL, 5HQ1, 5I4W, 5I4X, 5I4Y, 5I53, 5I54, 5I5Q, 5IDD, 5IEL, 5IHG, 5II3, 5ILC, 5ILF, 5J7C, 5K2K, 5K2N, 5K2P, 5K2Q, 5K2R, 5K2S, 5K7O, 5KJ9, 5KKI, 5KKJ, 5KXK, 5KXL, 5KXM, 5KXN, 5KXO, 5KXP, 5KXR, 5KXS, 5KXT, 5KXW, 5KXX, 5KXY, 5KXZ, 5KY1, 5L3H, 5L9J, 5LA5, 5LA8, 5LAF, 5LAG, 5LAN, 5LIN, 5LIO, 5LVG, 5LVH, 5LVI, 5LVJ, 5LXW, 5LYM, 5LYT, 5LYZ, 5M1Y, 5MJJ, 5MYY, 5NBJ, 5NE0, 5NJ1, 5NJM, 5NJP, 5NJQ, 5NJR, 5NJS, 5O4W, 5O4X, 5O6Q, 5OB6, 5OB7, 5OB8, 5OB9, 5OCV, 5OER, 5OLE, 5OOV, 5OOY, 5OP1, 5T3F, 5TK0, 5UVJ, 5V4G, 5V4H, 5V4I, 5WR9, 5WRA, 5WRB, 5YIN, 5YKY, 6A10, 6A4N, 6A4O, 6A4P, 6A4Q, 6ABN, 6ABZ, 6AC2, 6AD5, 6ADF, 6AEA, 6AGN, 6AGR, 6AHH, 6AHL, 6APM, 6BO1, 6BO2, 6BRE, 6CIW, 6D6E, 6D6F, 6D6G, 6D6H, 6F1P, 6F2I, 6F2J, 6F2K, 6F9X, 6FRO, 6FRQ, 6FSJ, 6FTR, 6G5C, 6G5V, 6G5Y, 6G8A, 6GF0, 6GNL, 6H0K, 6H0L, 6H3B, 6H79, 6HT2, 6HU5, 6HY4, 6HY6, 6HY8, 6HYB, 6IG6, 6IRJ, 6JB2, 6JB5, 6JB8, 6JXP, 6JZI, 6K5Q, 6K8G, 6KCB, 6KCD, 6KD1, 6LAV, 6LL3, 6LT5, 6LYT, 6LYZ, 6MQV, 6MUZ, 6MX9, 6O2H, 6P4A, 6P4B, 6P4D, 6PBB, 6PL9, 6PLA, 6PLB, 6Q88, 6Q8R, 6Q8T, 6QNB, 6QQ3, 6QQC, 6QQD, 6QQE, 6QQF, 6QWW, 6QWX, 6QWY, 6QWZ, 6QX0, 6QXW, 6QXX, 6QXY, 6QY0, 6QY1, 6QY2, 6QY4, 6QY5, 6RT1, 6RT3, 6RT9, 6RTA, 6RXI, 6S2N, 6S7N, 6SET, 6SEU, 6SEW, 6SEX, 6SEZ, 6SIJ, 6SIK, 6SIL, 6SIM, 6SR0, 6SR1, 6SR2, 6SR3, 6SR4, 6SR5, 6SYC, 6SYD, 6SYE, 6TVL, 6TVY, 6W7P, 6W8E, 6WEB, 6WEC, 6WGO, 6WRL, 6WRM, 6WX5, 6YBF, 6YBI, 6YJX, 6YOB, 6YOC, 6YOD, 6YOE, 6ZS8, 7A70, 7AC2, 7AVE, 7AVF, 7AVG, 7B9J, 7BB1, 7BCU, 7BCX, 7BD0, 7BDM, 7BDZ, 7BE0, 7BE1, 7BE2, 7BEB, 7BEC, 7BHK, 7BHL, 7BHM, 7BHN, 7BMO, 7BMP, 7BMQ, 7BMR, 7BMS, 7BMT, 7BVM, 7BVO, 7BYO, 7BYP, 7C09, 7CDK, 7CDM, 7CDN, 7CDO, 7CDP, 7CDQ, 7CDR, 7CDS, 7CDT, 7CDU, 7CJZ, 7CQO, 7CVJ, 7CVL, 7D01, 7D02, 7D04, 7D05, 7D0W, 7DLN, 7DTB, 7DTF, 7E02, 7F26, 7JMU, 7KH5, 7KNK, 7LLP, 7LN8, 7LOQ, 7LOR, 7LP6, 7LPL, 7LYZ
lysozyme (Lys;HlLysozyme), EC 3.2.1.17 - Haemaphysalis longicornis; GenBank BAK20441.1; UniProt F2Z7L0
C-type lysozyme 1 (LysC1;abLysC1), EC 3.2.1.17 - Haliotis discus discus; GenBank AGQ50330.1; UniProt S5FW24
C-type lysozyme 2 (LysC2;abLysC2), EC 3.2.1.17 - Haliotis discus discus; GenBank AGQ50331.1; UniProt S5G7Z0
Ι-type lysozyme (LysI;abLysI), EC 3.2.1.17 - Haliotis discus discus; GenBank AGQ50336.1; UniProt U5KC58
C-type lysozyme (LysC;HdLysC), EC 3.2.1.17 - Haliotis discus hannai; GenBank ADR70995.1; UniProt E7CHE5, E7CHE6
lysozyme, EC 3.2.1.17 - Helicoverpa zea; GenBank ACL51928.1; UniProt B8YI23
lysozyme C, EC 3.2.1.17 - Heliothis virescens; GenBank AAD00078.1; UniProt O96862
destabilase-lysozyme I, EC 3.2.1.17 - Hirudo medicinalis; GenBank AAA96144.1; UniProt Q25091; PDB 8BBU, 8BBW
lysozyme C (Lyz), EC 3.2.1.17 - Homo sapiens; GenBank AAA59535.1; UniProt B2R4C5, P00695, P61626; PDB 133L, 134L, 1B5U, 1B5V, 1B5W, 1B5X, 1B5Y, 1B5Z, 1B7L, 1B7M, 1B7N, 1B7O, 1B7P, 1B7Q, 1B7R, 1B7S, 1BB3, 1BB4, 1BB5, 1C43, 1C45, 1C46, 1C7P, 1CJ6, 1CJ7, 1CJ8, 1CJ9, 1CKC, 1CKD, 1CKF, 1CKG, 1CKH, 1D6P, 1D6Q, 1DI3, 1DI4, 1DI5, 1EQ4, 1EQ5, 1EQE, 1GAY, 1GAZ, 1GB0, 1GB2, 1GB3, 1GB5, 1GB6, 1GB7, 1GB8, 1GB9, 1GBO, 1GBW, 1GBX, 1GBY, 1GBZ, 1GDW, 1GDX, 1GE0, 1GE1, 1GE2, 1GE3, 1GE4, 1GF8, 1GF9, 1GFA, 1GFE, 1GFG, 1GFH, 1GFJ, 1GFK, 1GFR, 1GFT, 1GFU, 1GFV, 1HNL, 1I1Z, 1I20, 1I22, 1INU, 1IOC, 1IP1, 1IP2, 1IP3, 1IP4, 1IP5, 1IP6, 1IP7, 1IWT, 1IWU, 1IWV, 1IWW, 1IWX, 1IWY, 1IWZ, 1IX0, 1IY3, 1IY4, 1JKA, 1JKB, 1JKC, 1JKD, 1JSF, 1JWR, 1LAA, 1LHH, 1LHI, 1LHJ, 1LHK, 1LHL, 1LHM, 1LMT, 1LOZ, 1LYY, 1LZ1, 1LZ4, 1LZ5, 1LZ6, 1LZR, 1LZS, 1OP9, 1OUA, 1OUB, 1OUC, 1OUD, 1OUE, 1OUF, 1OUG, 1OUH, 1OUI, 1OUJ, 1RE2, 1REM, 1REX, 1REY, 1REZ, 1TAY, 1TBY, 1TCY, 1TDY, 1UBZ, 1W08, 1WQM, 1WQN, 1WQO, 1WQP, 1WQQ, 1WQR, 1YAM, 1YAN, 1YAO, 1YAP, 1YAQ, 207L, 208L, 2ATT, 2BQA, 2BQB, 2BQC, 2BQD, 2BQE, 2BQF, 2BQG, 2BQH, 2BQI, 2BQJ, 2BQK, 2BQL, 2BQM, 2BQN, 2BQO, 2HEA, 2HEB, 2HEC, 2HED, 2HEE, 2HEF, 2LHM, 2MEA, 2MEB, 2MEC, 2MED, 2MEE, 2MEF, 2MEG, 2MEH, 2MEI, 2NWD, 2ZIJ, 2ZIK, 2ZWB, 3EBA, 3FE0, 3LHM, 3LN2, 4I0C, 4ML7, 5LSH, 5LVK, 6LFH, 7AP7, 8R4A
lysozyme C, EC 3.2.1.17 - Hyalophora cecropia; GenBank AAA29189.1; UniProt P05105
lysozyme 1 (CGL-1;Lysoz), EC 3.2.1.17 - Magallana gigas; GenBank BAD19059.1; UniProt Q6L6Q6
lysozyme 2 (CGL-2;Lysoz2), EC 3.2.1.17 - Magallana gigas; GenBank BAF48044.2; UniProt A3KDX2
lysozyme 3 (CGL-3;Lysoz3), EC 3.2.1.17 - Magallana gigas; GenBank BAF94156.1; UniProt A9CPZ8
Ι-lysozyme (Lys;MmeLys), EC 3.2.1.17 - Meretrix meretrix; GenBank ADL27913.1; UniProt F6JX82
lysozyme C (type M), EC 3.2.1.17 - Mus musculus; GenBank AAA39473.1; UniProt A0A077S2U6, P08905, Q8VE78; PDB 1IVM
lysozyme C, EC 3.2.1.17 - Mus musculus; GenBank AAH61129.1; UniProt A0A077S9N1, P17897
lysozyme 1 (MdL1), EC 3.2.1.17 - Musca domestica; GenBank AAQ20048.1; UniProt B3GQR5, Q7YT16, R9RIH8; PDB 2FBD, 2H5Z
lysozyme 2 (MdL2), EC 3.2.1.17 - Musca domestica; GenBank AAQ20047.1; UniProt F1DSD1, Q7YT17; PDB 3CB7
c-type lysozyme (MgCLYZ), EC 3.2.1.17 - Mytilus galloprovincialis; GenBank AFM43653.1; UniProt I6QSK6
lysozyme C, EC 3.2.1.17 - Oncorhynchus mykiss; GenBank AAG45933.1; UniProt P11941, Q9DDK3; PDB 1BB6, 1BB7, 1LMC, 1LMN, 1LMO, 1LMP, 1LMQ
lysozyme C, EC 3.2.1.17 - Opisthocomus hoazin; GenBank AAA73935.1; UniProt Q91159; PDB 6T5S, 6T6C
C-type lysozyme 2, EC 3.2.1.17 - Oreochromis aureus; GenBank ACH47019.1; UniProt B5LV44
C-type lysozyme 3, EC 3.2.1.17 - Oreochromis aureus; GenBank ACH47020.1; UniProt B5LV45
C-type lysozyme 1, EC 3.2.1.17 - Oreochromis aureus; GenBank ACF37258.1; UniProt B5AE24
lysozyme C (Lyz), EC 3.2.1.17 - Oryctolagus cuniculus; GenBank AIN76235.1; UniProt A0A088QE26, P16973
lysozyme (LysC), EC 3.2.1.17 - Ostrinia furnacalis; GenBank ABN54797.1; UniProt A9P5Q4
lysozyme C, EC 3.2.1.17 - Ovis aries; GenBank ABF20559.1; UniProt A4Z8Q3, P80190
lysozyme C (LYZ;Lyz1), EC 3.2.1.17 - Pelodiscus sinensis Q7LZQ1
lysozyme (Lyz;FcLyz), EC 3.2.1.17 - Penaeus chinensis; GenBank AAV83994.1; UniProt Q4KY21
lysozyme C, EC 3.2.1.17 - Penaeus merguiensis; GenBank ACD76101.1; UniProt C1IIX1
lysozyme, EC 3.2.1.17 - Penaeus monodon; GenBank AAN16375.1; UniProt Q8IT75
lysozyme, EC 3.2.1.17 - Penaeus monodon; GenBank ABU75288.1; UniProt A7XUF7
lysozyme (c-Lyz), EC 3.2.1.17 - Penaeus vannamei; GenBank AAL23948.1; UniProt Q95V66; PDB 6UKC, 6UL3
lysozyme C, EC 3.2.1.17 - Rattus norvegicus; GenBank AAA41551.1; UniProt P00697, Q6PDV1
lysozyme (Rs-Lys2), EC 3.2.1.17 - Reticulitermes speratus; GenBank BAC54261.1; UniProt A5H9H9, Q8IAD0
lysozyme, EC 3.2.1.17 - Samia cynthia ricini; GenBank BAB20806.1; UniProt Q9GNL4
lysozyme (LysC;SmLysC), EC 3.2.1.17 - Scophthalmus maximus; GenBank CAB59841.1; UniProt B3VHW3, Q9PU28
lysozyme c (Lyz), EC 3.2.1.17 - Struthio camelus; GenBank BAL03623.1; UniProt G3XGC2
lysozyme C, EC 3.2.1.17 - Syrmaticus reevesii; GenBank ABL20440.1; UniProt P24533
lysozyme C, EC 3.2.1.17 - Syrmaticus soemmerringii; GenBank AAB31830.1; UniProt P81711
lysozyme C, EC 3.2.1.17 - Tachyglossus aculeatus; GenBank AAB20832.1; UniProt P37156; PDB 1JUG
lysozyme, EC 3.2.1.17 - Tapes japonica; GenBank BAC15553.1; UniProt Q8IU26, Q8IU27, Q8IU28; PDB 2DQA